Coenzyme metabolism > iron-sulfur cluster assembly machinery > plastidial SUF system > assembly phase > SUF-BCD scaffold complex > component SUF-C
Panicum hallii, MapMan bin assignment (PLAZA 5.0)

Identifier: 7.11.1.1.1.2
Parent bin: Coenzyme metabolism > iron-sulfur cluster assembly machinery > plastidial SUF system > assembly phase > SUF-BCD scaffold complex

Genes assigned to this bin (1):
- Pahal.9G477600
